Menaquinone biosynthesis in Leeuwenhoekiella polynyae

Class: Quinol/quinone metabolism. Proteins placed by automatic annotation (unreviewed entries).

Sub-pathway: menaquinol from 1,4-dihydroxy-2-naphthoate
Step 1 of 2: 1,4-dihydroxy-2-naphthoate polyprenyltransferase (EC 2.5.1.74). Genes: menA (DSM02_1102, A0A4V1KRJ5)
  an all-trans-polyprenyl diphosphate + 1,4-dihydroxy-2-naphthoate + H(+) = a 2-demethylmenaquinol + CO2 + diphosphate [RHEA:26478]
Step 2 of 2: demethylmenaquinone methyltransferase (EC 2.1.1.163). Genes: menG (DSM02_518, A0A4Q0PJI8)
  a 2-demethylmenaquinol + S-adenosyl-L-methionine = a menaquinol + S-adenosyl-L-homocysteine + H(+) [RHEA:42640]

Not placed at a step:
Member: 2-succinyl-5-enolpyruvyl-6-hydroxy-3-cyclohexene-1-carboxylic-acid synthase (EC 2.2.1.9). Genes: menD (DSM02_2102, A0A4Q0P638)
  isochorismate + 2-oxoglutarate + H(+) = 5-enolpyruvoyl-6-hydroxy-2-succinyl-cyclohex-3-ene-1-carboxylate + CO2 [RHEA:25593]
Member: 1,4-dihydroxy-2-naphthoyl-CoA synthase (EC 4.1.3.36). Genes: menB (DSM02_2099, A0A4V1KQL7)
  2-succinylbenzoyl-CoA + H(+) = 1,4-dihydroxy-2-naphthoyl-CoA + H2O [RHEA:26562]
